Valine, leucine and isoleucine degradation - Alysiella crassa
KEGG pathway acrs00280
Organism: Alysiella crassa (Prokaryotes > Bacteria > Betaproteobacteria > Alysiella)
Derived from the reference map by orthology, which does not show that the pathway is active here.
Class: Metabolism > Amino acid metabolism

Reactions:
L-Leucine <=> 4-Methyl-2-oxopentanoate. L-Leucine + 2-Oxoglutarate <=> 4-Methyl-2-oxopentanoate + L-Glutamate (R01090, EC 2.6.1.42). Catalysed by branched-chain amino acid aminotransferase: LVJ80_08725.
(S)-3-Hydroxyisobutyrate <=> (S)-Methylmalonate semialdehyde. (S)-3-Hydroxyisobutyrate + NAD+ <=> (S)-Methylmalonate semialdehyde + NADH + H+ (R05066, EC 1.1.1.31). Catalysed by 3-hydroxyisobutyrate dehydrogenase: LVJ80_03620.
L-Valine <=> 3-Methyl-2-oxobutanoic acid. L-Valine + 2-Oxoglutarate <=> 3-Methyl-2-oxobutanoic acid + L-Glutamate (R01214, EC 2.6.1.42). Catalysed by branched-chain amino acid aminotransferase: LVJ80_08725.
L-Isoleucine <=> (S)-3-Methyl-2-oxopentanoic acid. L-Isoleucine + 2-Oxoglutarate <=> (S)-3-Methyl-2-oxopentanoic acid + L-Glutamate (R02199, EC 2.6.1.42). Catalysed by branched-chain amino acid aminotransferase: LVJ80_08725.
